Pathway: Exopolysaccharide biosynthesis - Parabacteroides faecis
KEGG pathway pfai00543
Organism: Parabacteroides faecis (Prokaryotes > Bacteria > Bacteroidota > Parabacteroides)
Genes are placed on KEGG's reference pathway by orthology. The organism may not use every step.
Class: Metabolism > Glycan biosynthesis and metabolism

Genes:
* NXY11_03295: WecB/TagA/CpsF family glycosyltransferase [K02852; EC 2.4.1.180]
* NXY11_21425: MBOAT family protein [K19294]
* NXY11_08995: MBOAT family protein [K19294]
* NXY11_22240: serine acetyltransferase [K00640; EC 2.3.1.30]
* NXY11_08590: serine acetyltransferase [K00640; EC 2.3.1.30]
